Complex: Predicted complex FAM120C-HELZ2-PURG-TUT7
Organism: Homo sapiens
Complex Portal accession: CPX-18475

Components:
- TUT7 (Terminal uridylyltransferase 7, UniProt Q5VYS8)
- HELZ2 (3'-5' exoribonuclease HELZ2, UniProt Q9BYK8)
- FAM120C (Constitutive coactivator of PPAR-gamma-like protein 2, UniProt Q9NX05)
- PURG (Purine-rich element-binding protein gamma, UniProt Q9UJV8)

hu.MAP: huMAP3_08509.1
Evidence: machine learning method evidence used in automatic assertion (ECO:0008004)